Propanoate degradation in Mycolicibacterium hippocampi

Class: Organic acid metabolism. Proteins placed by automatic annotation (unreviewed entries).

Member: aconitate hydratase (EC 4.2.1.3); 2-methylisocitrate dehydratase (EC 4.2.1.99). Genes: acnA (MHIP_35270, A0A7I9ZPT7), HLY00_5885 (A0A850PTC0)
  citrate = D-threo-isocitrate [RHEA:10336]
  (2S,3R)-3-hydroxybutane-1,2,3-tricarboxylate = 2-methyl-cis-aconitate + H2O [RHEA:17941]
Member: 2-methylisocitrate dehydratase (EC 4.2.1.99). Genes: leuC (MHIP_29140, A0A7I9ZN28), leuC (HLY00_3056, A0A850PUH0)
  (2S,3R)-3-hydroxybutane-1,2,3-tricarboxylate = 2-methyl-cis-aconitate + H2O [RHEA:17941]
